EMBL GEMs Thermomonospora chromogena DSM 43794: Reactions with no subsystem
Organism: Thermomonospora chromogena DSM 43794
10 reactions and 7 genes.

reaction | equation | compartment | EC | gene rule | PMID
ASR2: Arsenate reductase (thioredoxin) | Arsenate + Reduced thioredoxin -> Arsenite + H2O + Oxidized thioredoxin | cytosol | 1.20.4.4 | WP_093258385.1 | -
FLDO: NAD(P)H-flavin oxidoreductase | Reduced FMN + NADP+ -> FMN + H+ + NADPH | cytosol | 1.5.1.39 | WP_093258573.1 | -
KARA1i: Acetohydroxy acid isomeroreductase | (S)-2-Acetolactate + H+ + NADPH -> (R)-2,3-Dihydroxy-3-methylbutanoate + NADP+ | cytosol | 1.1.1.86 | WP_093263119.1 | -
PGK_1: Phosphoglycerate kinase | 3-Phospho-D-glyceroyl phosphate + ADP <-> 3-Phospho-D-glycerate + ATP | cytosol | - | WP_093261820.1 | -
PGM_1: Phosphoglycerate mutase | 3-Phospho-D-glycerate <-> D-Glycerate 2-phosphate | cytosol | 5.4.2.12 | WP_093261705.1 | -
CYSLY3: Cysteine lyase (nadph) | L-Cysteine + H+ + NADPH -> L-Alanine + Hydrogen sulfide + NADP+ | cytosol | - | WP_093260185.1 | -
Growth: Biomass reaction | 0.000215957 10-Formyltetrahydrofolate + 0.497466 L-Alanine + 0.000215957 S-Adenosyl-L-methionine + 0.286451 L-Arginine + 0.233442 L-Asparagine + 0.233442 L-Aspartate + 52.4155 ATP + 0.00504062 Calcium + 0.00504062 Chloride + 0.000557809 CoA + 9.68419e-05 Co2+ + 0.129292 CTP + 0.000686609 Cu2+ + 0.0886878 L-Cysteine + 0.0253397 DATP + 0.0261638 DCTP + 0.0261638 DGTP + 0.0253397 DTTP + 0.000215957 FAD + 0.00650293 Fe2+ + 0.00756142 Fe3+ + 0.254849 L-Glutamine + 0.254849 L-Glutamate + 0.59329 Glycine + 0.208303 GTP + 47.0666 H2O + 0.0917461 L-Histidine + 0.281354 L-Isoleucine + 0.189029 Potassium + 0.436303 L-Leucine + 0.332324 L-Lysine + 0.148832 L-Methionine + 0.00840103 Magnesium + 0.000215957 5,10-Methylenetetrahydrofolate + 0.000669178 Mn2+ + 9.68419e-05 Menaquinol 8 + 0.00177318 NAD+ + 0.000432883 NADP+ + 0.179414 L-Phenylalanine + 0.214074 L-Proline + 0.000215957 Pyridoxal 5'-phosphate + 0.000215957 Riboflavin + 0.208977 L-Serine + 0.004201 Sulfate + 0.000215957 5,6,7,8-Tetrahydrofolate + 0.000215957 Thiamine diphosphate + 0.245675 L-Threonine + 0.0550478 L-Tryptophan + 0.133541 L-Tyrosine + 0.0968419 Undecaprenyl-diphospho-N-acetylmuramoyl-(N-acetylglucosamine)-L-ala-D-glu-meso-2,6-diaminopimeloyl-D-ala-D-ala + 0.139553 UTP + 0.409798 L-Valine + 0.000330231 Zinc -> 52.2462 ADP + 52.2462 H+ + 52.242 Phosphate + 0.749462 Diphosphate | cytosol | - | - | -
CYSTGL_1: Cystathionine g lyase | H2O + L Cystathionine -> 2-Oxobutanoate + L-Cysteine + Ammonium | cytosol | - | WP_093261529.1 | -
CYSTL_1: Cystathionine b lyase | H2O + L Cystathionine -> L-Homocysteine + Ammonium + Pyruvate | cytosol | - | WP_093261529.1 | -
CYSTS_2: Cystathionine b synthase | L-Homocysteine + L-Serine -> H2O + L Cystathionine | cytosol | - | - | -

Genes: WP_093258385.1, WP_093260185.1, WP_093261529.1, WP_093258573.1, WP_093263119.1, WP_093261820.1, WP_093261705.1